Lipoprotein biosynthesis (N-acyl transfer) in Sediminihabitans luteus

Class: Protein modification. Proteins placed by automatic annotation (unreviewed entries).

Member: apolipoprotein N-acyltransferase (EC 2.3.1.269). Genes: lnt (CLV28_1751, A0A2M9CQU2)
  N-terminal S-1,2-diacyl-sn-glyceryl-L-cysteinyl-[lipoprotein] + a glycerophospholipid = N-acyl-S-1,2-diacyl-sn-glyceryl-L-cysteinyl-[lipoprotein] + a 2-acyl-sn-glycero-3-phospholipid + H(+) [RHEA:48228]
